Organism: Natrinema longum. Proteins placed by automatic annotation (unreviewed entries).

Member: GTP 3',8-cyclase (EC 4.1.99.22). Genes: moaA (J0X27_14560, A0A8A2U755)
  GTP + AH2 + S-adenosyl-L-methionine = (8S)-3',8-cyclo-7,8-dihydroguanosine 5'-triphosphate + 5'-deoxyadenosine + L-methionine + A + H(+) [RHEA:49576]
Member: cyclic pyranopterin monophosphate synthase (EC 4.6.1.17). Genes: moaC (J0X27_02000, A0A8A2UA22)
  (8S)-3',8-cyclo-7,8-dihydroguanosine 5'-triphosphate = cyclic pyranopterin phosphate + diphosphate [RHEA:49580]
Other members. Genes: J0X27_05830 (A0A8A2UCG6), J0X27_05610 (A0A8A2UDK6)

Pathway: molybdopterin biosynthesis (cofactor biosynthesis) in Natrinema longum.
